Pathway: Glycerolipid metabolism - Tigriopus californicus (tidepool copepod)
KEGG pathway tcf00561
Organism: Tigriopus californicus (tidepool copepod) (Eukaryotes > Animals > other Arthropods > Crustaceans)
Projected from a reference pathway through KEGG orthologs, so not all of it need apply to this organism.
Only part of this genome's gene assignments is listed here.
Class: Metabolism > Lipid metabolism

## Triacylglycerol biosynthesis (module M00089, complete in this genome)
1) sn-Glycerol 3-phosphate => 1-Acyl-sn-glycerol 3-phosphate. sn-Glycerol 3-phosphate + Acyl-CoA <=> 1-Acyl-sn-glycerol 3-phosphate + CoA (R00851, EC 2.3.1.15). Catalysed by glycerol-3-phosphate O-acyltransferase 3/4: 131881285.
2) 1-Acyl-sn-glycerol 3-phosphate => Phosphatidate. Phosphatidate + CoA <=> 1-Acyl-sn-glycerol 3-phosphate + Acyl-CoA (R02241, EC 2.3.1.51). Catalysed by lysophosphatidate acyltransferase: 131882126; lysocardiolipin and lysophospholipid acyltransferase: 131889849; lysophosphatidic acid acyltransferase / lysophosphatidylinositol acyltransferase: 131893028.
3) Phosphatidate => 1,2-Diacyl-sn-glycerol. Phosphatidate + H2O <=> 1,2-Diacyl-sn-glycerol + Orthophosphate (R02239, EC 3.1.3.4). Catalysed by phospholipid phosphatase: 131877152, 131885777, 131888898, 131889291, 131889292; phosphatidate phosphatase LPIN: Lpin (131883145); diacylglycerol diphosphate phosphatase / phosphatidate phosphatase: 131883731.
4) 1,2-Diacyl-sn-glycerol => Triacylglycerol. Triacylglycerol + CoA <=> 1,2-Diacyl-sn-glycerol + Acyl-CoA (R02251, EC 2.3.1.20). Catalysed by diacylglycerol O-acyltransferase 1: mdy (131885263).

## Acylglycerol degradation (module M00098, complete in this genome)
1) Triacylglycerol => 1,2-Diacyl-sn-glycerol. Triacylglycerol + H2O <=> 1,2-Diacyl-sn-glycerol + Fatty acid (R02250, EC 3.1.1.3). Catalysed by pancreatic triacylglycerol lipase: 131892918.
2) 1,2-Diacyl-sn-glycerol => 1-Acylglycerol. 1,2-Diacyl-sn-glycerol + H2O <=> 1-Acylglycerol + Fatty acid (R02687, EC 3.1.1.3). Catalysed by pancreatic triacylglycerol lipase: 131892918.
3) 1-Acylglycerol => Glycerol. 1-Acylglycerol + H2O <=> Glycerol + Fatty acid (R01351, EC 3.1.1.23). Catalysed by abhydrolase domain-containing protein 16A: 131888919.

## Further reactions
* sn-Glycerol 3-phosphate => Glycerol. sn-Glycerol 3-phosphate + H2O <=> Glycerol + Orthophosphate (R00841, EC 3.1.3.21). Catalysed by (DL)-glycerol-3-phosphatase: 131888817.
* Glycerol => sn-Glycerol 3-phosphate. ATP + Glycerol <=> ADP + sn-Glycerol 3-phosphate (R00847, EC 2.7.1.30). Catalysed by glycerol kinase: mri (131877320).
* 1-Acylglycerol => 1-Acyl-sn-glycerol 3-phosphate. ATP + 1-Acylglycerol <=> ADP + 1-Acyl-sn-glycerol 3-phosphate (R02757, EC 2.7.1.94). Catalysed by acylglycerol kinase: Mulk (131889510).
* 1-Acylglycerol => 1,2-Diacyl-sn-glycerol. Acyl-CoA + 1-Acylglycerol <=> CoA + 1,2-Diacyl-sn-glycerol (R03755, EC 2.3.1.22). Catalysed by 2-acylglycerol O-acyltransferase 2: 131881590; DGAT1/2-independent enzyme synthesizing storage lipids: 131881610.
* 1,2-Diacyl-sn-glycerol => Phosphatidate. ATP + 1,2-Diacyl-sn-glycerol <=> ADP + Phosphatidate (R02240, EC 2.7.1.107). Catalysed by diacylglycerol kinase (ATP): 131883412, Dgkepsilon (131892279), Dgk (131893250), rdgA (131893604).
* Digalactosyl-diacylglycerol => 1,2-Diacyl-3-beta-D-galactosyl-sn-glycerol. Digalactosyl-diacylglycerol + H2O <=> 1,2-Diacyl-3-beta-D-galactosyl-sn-glycerol + D-Galactose (R04470, EC 3.2.1.22). Catalysed by alpha-galactosidase: 131883741.
* 1-Acylglycerol => 1,2-Diacyl-sn-glycerol. 2,3-Dehydroacyl-CoA + 1-Acylglycerol <=> CoA + 1,2-Diacyl-sn-glycerol (R03756, EC 2.3.1.22). Catalysed by 2-acylglycerol O-acyltransferase 2: 131881590; DGAT1/2-independent enzyme synthesizing storage lipids: 131881610.
* Glycerone => Glycerone phosphate. ATP + Glycerone <=> ADP + Glycerone phosphate (R01011, EC 2.7.1.29). Catalysed by triose/dihydroxyacetone kinase / FAD-AMP lyase (cyclizing): 131893177.
* D-Glyceraldehyde <=> D-Glycerate. D-Glyceraldehyde + NAD+ + H2O <=> D-Glycerate + NADH + H+ (R01752, EC 1.2.1.3). Catalysed by aldehyde dehydrogenase (NAD+): Aldh (131879670), 131881446, 131882968; aldehyde dehydrogenase family 9 member A1: 131890186; aldehyde dehydrogenase family 7 member A1: Aldh7A1 (131886131).
* Glycerol <=> D-Glyceraldehyde. Glycerol + NADP+ <=> D-Glyceraldehyde + NADPH + H+ (R01041, EC 1.1.1.2). Catalysed by alcohol dehydrogenase (NADP+): 131880287, 131880716, 131883416, 131890531, 131891602.

## Modules complete in this genome
* Acylglycerol degradation (M00098)
* Triacylglycerol biosynthesis (M00089)
